KBase model GCF_001011155.1: Pyruvate metabolism
Organism: Hoeflea sp. IMCC20628
8 reactions and 10 genes.
The model file names no subsystems; reactions are grouped by the subsystem or pathway that their identifiers have in BiGG, VMH, KEGG or MetaCyc, so a group may be only a fragment of its pathway.

1. (S)-Lactate:ferricytochrome-c 2-oxidoreductase, EC 1.1.2.3
   2 Cytochrome c3+ + L-Lactate ⇌ Pyruvate + 2 H+ + 2 Cytochrome c2+  (cytosol)
   Genes: IMCC20628_RS03420 and IMCC20628_RS07220
   KEGG R00196

2. ATP:pyruvate,water phosphotransferase, EC 2.7.9.2
   H2O + ATP + Pyruvate → Phosphate + AMP + Phosphoenolpyruvate + 3 H+  (cytosol)
   Genes: IMCC20628_RS07230
   KEGG R00199

3. ATP:pyruvate,phosphate phosphotransferase, EC 2.7.9.1
   ATP + Phosphate + Pyruvate ⇌ PPi + AMP + Phosphoenolpyruvate + 2 H+  (cytosol)
   Genes: IMCC20628_RS13640
   KEGG R00206

4. (R)-S-Lactoylglutathione hydrolase, EC 3.1.2.6
   H2O + (R)-S-Lactoylglutathione → GSH + H+ + D-Lactate  (cytosol)
   Genes: IMCC20628_RS22470
   KEGG R01736

5. (R)-S-Lactoylglutathione methylglyoxal-lyase (isomerizing), EC 4.4.1.5
   (R)-S-Lactoylglutathione ⇌ GSH + 2-Oxopropanal  (cytosol)
   Genes: IMCC20628_RS11555 and IMCC20628_RS08930
   KEGG R02530

6. acetyl-CoA:glyoxylate C-acetyltransferase (thioester-hydrolysing, carboxymethyl-forming), EC 2.3.3.9, 4.1.3.2
   H2O + Acetyl-CoA + Glyoxalate → CoA + H+ + L-Malate  (cytosol)
   Genes: IMCC20628_RS20580
   KEGG R00472

7. (S)-malate:NAD+ oxidoreductase (decarboxylating), EC 1.1.1.38, 1.1.1.39
   NAD + L-Malate → NADH + CO2 + Pyruvate  (cytosol)
   Genes: IMCC20628_RS07610
   KEGG R00214

8. (S)-Malate:NADP+ oxidoreductase(oxaloacetate-decarboxylating), EC 1.1.1.40
   NADP + L-Malate → NADPH + CO2 + Pyruvate  (cytosol)
   Genes: IMCC20628_RS18730
   KEGG R00216